L-lysine biosynthesis via DAP pathway in Qipengyuania pelagi

Class: Amino-acid biosynthesis. Proteins placed by automatic annotation (unreviewed entries).

Sub-pathway: (S)-tetrahydrodipicolinate from L-aspartate
Step 1 of 4: aspartate kinase (EC 2.7.2.4). Genes: GRI47_13835 (A0A844Y9R7)
  L-aspartate + ATP = 4-phospho-L-aspartate + ADP [RHEA:23776]
Step 2 of 4: aspartate-semialdehyde dehydrogenase (EC 1.2.1.11). Genes: asd (GRI47_06180, A0A844Y805)
  L-aspartate 4-semialdehyde + phosphate + NADP(+) = 4-phospho-L-aspartate + NADPH + H(+) [RHEA:24284]
Step 3 of 4: 4-hydroxy-tetrahydrodipicolinate synthase (EC 4.3.3.7). Genes: dapA (GRI47_03305, A0A844Y7M2)
  L-aspartate 4-semialdehyde + pyruvate = (2S,4S)-4-hydroxy-2,3,4,5-tetrahydrodipicolinate + H2O + H(+) [RHEA:34171]
Step 4 of 4: 4-hydroxy-tetrahydrodipicolinate reductase (EC 1.17.1.8). Genes: dapB (GRI47_00325, A0A844Y378)
  (S)-2,3,4,5-tetrahydrodipicolinate + NADP(+) + H2O = (2S,4S)-4-hydroxy-2,3,4,5-tetrahydrodipicolinate + NADPH + H(+) [RHEA:35331]
  (S)-2,3,4,5-tetrahydrodipicolinate + NAD(+) + H2O = (2S,4S)-4-hydroxy-2,3,4,5-tetrahydrodipicolinate + NADH + H(+) [RHEA:35323]

Sub-pathway: LL-2,6-diaminopimelate from (S)-tetrahydrodipicolinate (succinylase route)
Step 1 of 3: 2,3,4,5-tetrahydropyridine-2,6-dicarboxylate N-succinyltransferase (EC 2.3.1.117). Genes: dapD (GRI47_01730, A0A844Y3E2)
  (S)-2,3,4,5-tetrahydrodipicolinate + succinyl-CoA + H2O = (S)-2-succinylamino-6-oxoheptanedioate + CoA [RHEA:17325]
Step 3 of 3: succinyl-diaminopimelate desuccinylase (EC 3.5.1.18). Genes: dapE (GRI47_00305, A0A844Y4X9)
  N-succinyl-(2S,6S)-2,6-diaminopimelate + H2O = (2S,6S)-2,6-diaminopimelate + succinate [RHEA:22608]

Sub-pathway: DL-2,6-diaminopimelate from LL-2,6-diaminopimelate
Step 1 of 1: diaminopimelate epimerase (EC 5.1.1.7). Genes: dapF (GRI47_06595, A0A844Y9J1)
  (2S,6S)-2,6-diaminopimelate = meso-2,6-diaminopimelate [RHEA:15393]

Sub-pathway: L-lysine from DL-2,6-diaminopimelate
Step 1 of 1: diaminopimelate decarboxylase (EC 4.1.1.20). Genes: lysA (GRI47_08025, A0A844Y6W6)
  meso-2,6-diaminopimelate + H(+) = L-lysine + CO2 [RHEA:15101]
